MapMan bin: RNA processing > RNA modification > tRNA methylation > TRM7-TRM732/TRM734 tRNA cytidine/guanosine-methyltransferase complex > component TRM7
Species: Utricularia gibba
Database: MapMan bin assignment (PLAZA 5.0)
Identifier: 16.5.7.2.1
Parent bin: RNA processing > RNA modification > tRNA methylation > TRM7-TRM732/TRM734 tRNA cytidine/guanosine-methyltransferase complex

Genes assigned to this bin (1):
- unitig_37.g12666
